Organism: Pelosinus propionicus DSM 13327. Proteins placed by automatic annotation (unreviewed entries).

Sub-pathway: D-xylulose 5-phosphate from L-arabinose (bacterial route)
Step 1 of 3: L-arabinose isomerase (EC 5.3.1.4). Genes: araA (SAMN04490355_100963, A0A1I4IRK3)
  beta-L-arabinopyranose = L-ribulose [RHEA:14821]
Step 2 of 3: ribulokinase (EC 2.7.1.16). Genes: araB (SAMN04490355_100965, A0A1I4IRV6)
  D-ribulose + ATP = D-ribulose 5-phosphate + ADP + H(+) [RHEA:17601]
  L-ribulose + ATP = L-ribulose 5-phosphate + ADP + H(+) [RHEA:22072]

Pathway: L-arabinose degradation via L-ribulose (carbohydrate degradation) in Pelosinus propionicus DSM 13327.
